EMBL GEMs Paraburkholderia kururiensis subsp thiooxydans NBRC 107107: Glycine and Serine Metabolism
Organism: Paraburkholderia kururiensis subsp thiooxydans NBRC 107107
10 reactions and 18 genes.
The model file names no subsystems; reactions are grouped by the subsystem or pathway that their identifiers have in BiGG, VMH, KEGG or MetaCyc, so a group may be only a fragment of its pathway.

- L-Alanine + Glyoxylate <=> Glycine + Pyruvate in the cytosol. Alanine glyoxylate aminotransferase  irreversible (EC 2.6.1.44), encoded by WP_042303233.1.
- L-Serine + 5,6,7,8-Tetrahydrofolate <=> Glycine + H2O + 5,10-Methylenetetrahydrofolate in the cytosol. Glycine hydroxymethyltransferase, reversible (EC 2.1.2.1), encoded by WP_042299629.1 or WP_042302274.1.
- Acetyl-CoA + Glycine <=> L-2-Amino-3-oxobutanoate + CoA in the cytosol. Glycine C-acetyltransferase (EC 2.3.1.37), encoded by WP_042300663.1 or WP_042301552.1.
- NADP+ + D-Serine <=> 2-Aminomalonate semialdehyde + H+ + NADPH in the cytosol. D-serine dehydrogenase, encoded by WP_042299628.1.
- NADP+ + L-Serine <=> 2-Aminomalonate semialdehyde + H+ + NADPH in the cytosol. L-serine dehydrogenase (EC 1.1.1.276), encoded by WP_042299628.1 or WP_042302384.1.
- 3-Phospho-D-glycerate + NAD+ => 3-Phosphohydroxypyruvate + H+ + NADH in the cytosol. Phosphoglycerate dehydrogenase (EC 1.1.1.95), encoded by WP_042299238.1 or WP_042300725.1 or WP_042302196.1.
- 3-Phosphohydroxypyruvate + L-Glutamate => 2-Oxoglutarate + O-Phospho-L-serine in the cytosol. Phosphoserine transaminase (EC 2.6.1.52), encoded by WP_042299938.1 or WP_042302170.1.
- H2O + O-Phospho-L-serine => Phosphate + L-Serine in the cytosol. Phosphoserine phosphatase (L-serine) (EC 3.1.3.3), encoded by WP_042298867.1 or WP_042303319.1.
- L-Serine => Ammonium + Pyruvate in the cytosol. L-serine deaminase (EC 4.3.1.19), encoded by WP_042298859.1 or WP_042299458.1 or WP_042302961.1.
- NAD+ + L-Threonine => L-2-Amino-3-oxobutanoate + H+ + NADH in the cytosol. L-threonine dehydrogenase (EC 1.1.1.103), encoded by tdh.